MapMan bin: Cellular respiration > tricarboxylic acid cycle > aconitase
Species: Coffea canephora
Database: MapMan bin assignment (PLAZA 5.0)
Identifier: 2.3.2
Parent bin: Cellular respiration > tricarboxylic acid cycle

Genes assigned to this bin (2):
- Cc05_g04630
- Cc05_g13840
